MapMan bin: Amino acid metabolism > biosynthesis > glutamate family > glutamate-derived amino acids > ornithine > N2-acetylornithine aminotransferase
Species: Fragaria vesca
Database: MapMan bin assignment (PLAZA 5.0)
Identifier: 4.1.1.1.1.4
Parent bin: Amino acid metabolism > biosynthesis > glutamate family > glutamate-derived amino acids > ornithine

Genes assigned to this bin (2):
- FvH4_3g15500
- FvH4_6g29020
